Pathway: O-Antigen nucleotide sugar biosynthesis - Desemzia incerta
KEGG pathway dinc00541
Organism: Desemzia incerta (Prokaryotes > Bacteria > Bacilli > Desemzia)
The steps and any description are KEGG's general ones. This genome's genes are matched to them by orthology.
Class: Metabolism > Glycan biosynthesis and metabolism

Reactions
* UDP-N-acetyl-alpha-D-glucosamine => UDP-2-acetamido-4-dehydro-2,6-dideoxyglucose. UDP-N-acetyl-alpha-D-glucosamine <=> UDP-2-acetamido-4-dehydro-2,6-dideoxyglucose + H2O (R10266, EC 4.2.1.135). Catalysed by UDP-N-acetylglucosamine 4,6-dehydratase: QNK01_10745.
* UDP-glucose => UDP-glucuronate. UDP-glucose + H2O + 2 NAD+ <=> UDP-glucuronate + 2 NADH + 2 H+ (R00286, EC 1.1.1.22). Catalysed by UDPglucose 6-dehydrogenase: QNK01_04500, QNK01_10855.
* UDP-N-acetyl-alpha-D-glucosamine <=> UDP-N-acetyl-D-mannosamine (R00420, EC 5.1.3.14). Catalysed by UDP-N-acetylglucosamine 2-epimerase (non-hydrolysing): wecB (QNK01_10975).
* D-Glucose 1-phosphate <=> UDP-glucose. UTP + D-Glucose 1-phosphate <=> Diphosphate + UDP-glucose (R00289, EC 2.7.7.9). Catalysed by UTP--glucose-1-phosphate uridylyltransferase: galU (QNK01_06070), galU (QNK01_10820).
* N-Acetyl-alpha-D-glucosamine 1-phosphate => UDP-N-acetyl-alpha-D-glucosamine. UTP + N-Acetyl-alpha-D-glucosamine 1-phosphate <=> Diphosphate + UDP-N-acetyl-alpha-D-glucosamine (R00416, EC 2.7.7.23). Catalysed by bifunctional UDP-N-acetylglucosamine pyrophosphorylase / glucosamine-1-phosphate N-acetyltransferase: glmU (QNK01_04335).

Other genes on the map
* galE (QNK01_11005): UDP-glucose 4-epimerase GalE [K01784; EC 5.1.3.2]
* manA (QNK01_00220): mannose-6-phosphate isomerase, class I [K01809; EC 5.3.1.8]
